One subsystem of EMBL GEMs Intrasporangium chromatireducens Q5 1, a genome-scale metabolic model of Intrasporangium chromatireducens Q5 1: 47 reactions and 1 gene.
The model file names no subsystems; reactions are grouped by the subsystem or pathway that their identifiers have in BiGG, VMH, KEGG or MetaCyc, so a group may be only a fragment of its pathway.

- 3 Hydroxyphenylacetic acid [extracellular space] ⇌ 3 Hydroxyphenylacetic acid [periplasm]. 3 hydroxyphenylacetic acid transport via diffusion extracellular to periplasm, encoded by WP_034714393.1.
- Adenine [extracellular space] ⇌ Adenine [periplasm]. Adenine transport via diffusion (extracellular to periplasm), no gene assigned.
- AMP [extracellular space] ⇌ AMP [periplasm]. AMP transport via diffusion (extracellular to periplasm), no gene assigned.
- N-Acetyl-D-glucosamine(anhydrous)N-Acetylmuramic acid [extracellular space] ⇌ N-Acetyl-D-glucosamine(anhydrous)N-Acetylmuramic acid [periplasm]. GlcNAc-anhMurNAc transport via diffusion (extracellular to periplasm), no gene assigned.
- Arsenite [extracellular space] ⇌ Arsenite [periplasm]. Arsenite transport via diffusion (extracellular to periplasm), no gene assigned.
- L-Aspartate [extracellular space] ⇌ L-Aspartate [periplasm]. L-aspartate transport via diffusion (extracellular to periplasm), no gene assigned.
- Cadmium [extracellular space] ⇌ Cadmium [periplasm]. Cadmium (Cd+2) transport via diffusion (extracellular to periplasm), no gene assigned.
- Citrate [extracellular space] ⇌ Citrate [periplasm]. Citrate transport via diffusion (extracellular to periplasm), no gene assigned.
- Chloride [extracellular space] ⇌ Chloride [periplasm]. Chloride (Cl-1) transport via diffusion (extracellular to periplasm), no gene assigned.
- CMP [extracellular space] ⇌ CMP [periplasm]. CMP transport via diffusion (extracellular to periplasm), no gene assigned.
- L-Carnitine [extracellular space] ⇌ L-Carnitine [periplasm]. L-carnitine transport via diffusion (extracellular to periplasm), no gene assigned.
- Cytidine [extracellular space] ⇌ Cytidine [periplasm]. Cytidine transport via diffusion (extracellular to periplasm), no gene assigned.
- D-Alanine [extracellular space] ⇌ D-Alanine [periplasm]. D-Alanine transport via diffusion (extracellular to periplasm), no gene assigned.
- DAMP [extracellular space] ⇌ DAMP [periplasm]. DAMP transport via diffusion (extracellular to periplasm), no gene assigned.
- D Arabinose [extracellular space] ⇌ D Arabinose [periplasm]. D-arabinose transport via diffusion (extracellular to periplasm), encoded by WP_034714393.1.
- Decanoate (n-C10:0) [extracellular space] ⇌ Decanoate (n-C10:0) [periplasm]. Decanoate transport via diffusion (extracellular to periplasm), no gene assigned.
- DCMP [extracellular space] ⇌ DCMP [periplasm]. DCMP transport via diffusion (extracellular to periplasm), no gene assigned.
- DGMP [extracellular space] ⇌ DGMP [periplasm]. DGMP transport via diffusion (extracellular to periplasm), no gene assigned.
- Deoxyguanosine [extracellular space] ⇌ Deoxyguanosine [periplasm]. Deoxyguanosine transport via diffusion (extracellular to periplasm), no gene assigned.
- D-Lactate [extracellular space] ⇌ D-Lactate [periplasm]. D-lactate transport via diffusion (extracellular to periplasm), no gene assigned.
- DTMP [extracellular space] ⇌ DTMP [periplasm]. DTMP transport via diffusion (extracellular to periplasm), no gene assigned.
- D-Glucose [extracellular space] ⇌ D-Glucose [periplasm]. Glucose transport via diffusion (extracellular to periplasm), no gene assigned.
- GMP [extracellular space] ⇌ GMP [periplasm]. GMP transport via diffusion (extracellular to periplasm), no gene assigned.
- Guanosine [extracellular space] ⇌ Guanosine [periplasm]. Guanosine transport via diffusion (extracellular to periplasm), no gene assigned.
- H2O [extracellular space] ⇌ H2O [periplasm]. H2O transport via diffusion (extracellular to periplasm), spontaneous (no gene).
- IMP [extracellular space] ⇌ IMP [periplasm]. IMP transport via diffusion (extracellular to periplasm), no gene assigned.
- Potassium [extracellular space] ⇌ Potassium [periplasm]. Potassium transport via diffusion (extracellular to periplasm), no gene assigned.
- L-Lactate [extracellular space] ⇌ L-Lactate [periplasm]. L-lactate transport via diffusion (extracellular to periplasm), no gene assigned.
- Magnesium [extracellular space] ⇌ Magnesium [periplasm]. Magnesium (Mg+2) transport via diffusion (extracellular to periplasm), no gene assigned.
- Nitrous oxide [extracellular space] ⇌ Nitrous oxide [periplasm]. Nitrious oxide transport via diffusion (extracellular to periplasm), no gene assigned.
- Ammonium [extracellular space] ⇌ Ammonium [periplasm]. Ammonia transport via diffusion (extracellular to periplasm), spontaneous (no gene).
- Nickel [extracellular space] ⇌ Nickel [periplasm]. Nickel transport via diffusion (extracellular to periplasm), no gene assigned.
- Nitrite [extracellular space] ⇌ Nitrite [periplasm]. Nitrite transport via diffusion (extracellular to periplasm), no gene assigned.
- Nitrate [extracellular space] ⇌ Nitrate [periplasm]. Nitrate transport via diffusion (extracellular to periplasm), no gene assigned.
- Nitric oxide [extracellular space] ⇌ Nitric oxide [periplasm]. Nitric oxide transport via diffusion (extracellular to periplasm), no gene assigned.
- Octanoate (n-C8:0) [extracellular space] ⇌ Octanoate (n-C8:0) [periplasm]. Octanoate transport via diffusion (extracellular to periplasm), no gene assigned.
- L-Prolinylglycine [extracellular space] ⇌ L-Prolinylglycine [periplasm]. L-Prolinylglycine transport via diffusion (extracellular to periplasm), no gene assigned.
- Putrescine [extracellular space] ⇌ Putrescine [periplasm]. Putrescine transport via diffusion (extracellular to periplasm), no gene assigned.
- D-Ribose [extracellular space] ⇌ D-Ribose [periplasm]. Ribose transport via diffusion (extracellular to periplasm), no gene assigned.
- Shikimate [extracellular space] ⇌ Shikimate [periplasm]. Shikimate transport via diffusion (extracellular to periplasm), no gene assigned.
- Succinate [extracellular space] ⇌ Succinate [periplasm]. Succinate transport via diffusion (extracellular to periplasm), no gene assigned.
- D-tartrate [extracellular space] ⇌ D-tartrate [periplasm]. D-tartrate transport via diffusion (extracellular to periplasm), no gene assigned.
- UMP [extracellular space] ⇌ UMP [periplasm]. UMP transport via diffusion (extracellular to periplasm), no gene assigned.
- Uracil [extracellular space] ⇌ Uracil [periplasm]. Uracil transport via diffusion (extracellular to periplasm), no gene assigned.
- Xanthosine 5'-phosphate [extracellular space] ⇌ Xanthosine 5'-phosphate [periplasm]. XMP transport via diffusion (extracellular to periplasm), no gene assigned.
- Xanthosine [extracellular space] ⇌ Xanthosine [periplasm]. Xanthosine transport via diffusion (extracellular to periplasm), no gene assigned.
- Zinc [extracellular space] ⇌ Zinc [periplasm]. Zinc (Zn+2) transport via diffusion (extracellular to periplasm), no gene assigned.

Subsystem: Transport, Outer Membrane Porin